One subsystem of EMBL GEMs Nitratireductor aquibiodomus NL21 JCM 21793, a genome-scale metabolic model of Nitratireductor aquibiodomus NL21 JCM 21793: 96 reactions and 68 genes.
The model file names no subsystems; reactions are grouped by the subsystem or pathway that their identifiers have in BiGG, VMH, KEGG or MetaCyc, so a group may be only a fragment of its pathway.

1. S-adenosylmethione:2-demthylmenaquinole methyltransferase (menaquinone 8), EC 2.1.1.163
   2-Demethylmenaquinol 8 + S-Adenosyl-L-methionine -> S-Adenosyl-L-homocysteine + H+ + Menaquinol 8  (cytosol)
   Genes: WP_007008374.1

2. 4-amino-2-methyl-5-phosphomethylpyrimidine synthetase
   5-amino-1-(5-phospho-D-ribosyl)imidazole + H2O -> 4-Amino-2-methyl-5-phosphomethylpyrimidine + 2 Formate + 4 H+  (cytosol)
   Genes: WP_025030182.1

3. Phosphomethylpyrimidine kinase, EC 2.7.4.7
   4-Amino-2-methyl-5-phosphomethylpyrimidine + ATP -> 2-Methyl-4-amino-5-hydroxymethylpyrimidine diphosphate + ADP  (cytosol)
   Genes: WP_025031686.1

4. Thiamine-phosphate diphosphorylase, EC 2.5.1.3
   2-Methyl-4-amino-5-hydroxymethylpyrimidine diphosphate + 4-Methyl-5-(2-phosphoethyl)-thiazole + H+ -> Diphosphate + Thiamin monophosphate  (cytosol)
   Genes: WP_025031685.1

5. Thiamine-phosphate kinase, EC 2.7.4.16
   ATP + Thiamin monophosphate -> ADP + Thiamine diphosphate  (cytosol)

6. 4-amino-2-methyl-5-phosphomethylpyrimidine synthetase
   5-amino-1-(5-phospho-D-ribosyl)imidazole + H2O + NAD+ -> 4-Amino-2-methyl-5-phosphomethylpyrimidine + 2 Formate + 3 H+ + NADH  (cytosol)
   Genes: WP_025030182.1

7. 3,4-Dihydroxy-2-butanone-4-phosphate synthase, EC 4.1.99.12
   D-Ribulose 5-phosphate -> 3,4-dihydroxy-2-butanone 4-phosphate + Formate + H+  (cytosol)

8. Riboflavin synthase, EC 2.5.1.78
   4-(1-D-Ribitylamino)-5-aminouracil + 3,4-dihydroxy-2-butanone 4-phosphate -> 6,7-Dimethyl-8-(1-D-ribityl)lumazine + 2 H2O + Phosphate  (cytosol)
   Genes: WP_025031197.1

9. Riboflavin synthase, EC 2.5.1.9
   2 6,7-Dimethyl-8-(1-D-ribityl)lumazine -> 4-(1-D-Ribitylamino)-5-aminouracil + Riboflavin  (cytosol)
   Genes: WP_007007948.1 or WP_025031197.1

10. Riboflavin kinase, EC 2.7.1.26
   ATP + Riboflavin -> ADP + FMN + H+  (cytosol)
   Genes: WP_025029812.1 or WP_025031331.1

11. FMN adenylyltransferase, EC 2.7.7.2
   ATP + FMN + H+ -> FAD + Diphosphate  (cytosol)
   Genes: WP_025031331.1

12. FMN reductase, EC 1.5.1.42
   FMN + H+ + NADH -> Reduced FMN + NAD+  (cytosol)
   Genes: WP_025029337.1 or WP_025030749.1

13. FMN reductase, EC 1.5.1.39
   FMN + H+ + NADPH -> Reduced FMN + NADP+  (cytosol)
   Genes: WP_025030749.1

14. 1,4-dihydroxy-2-napthoyl-CoA synthase
   H+ + O-Succinylbenzoyl-CoA -> 1,4-dihydroxy-2-napthoyl-CoA + H2O  (cytosol)

15. 1,4-dihydroxy-2-napthoyl-CoA thioesterase
   1,4-dihydroxy-2-napthoyl-CoA + H2O -> CoA + 1,4-Dihydroxy-2-naphthoate + H+  (cytosol)
   Genes: WP_007007072.1

16. 1,4-dihydroxy-2-naphthoate octaprenyltransferase
   1,4-Dihydroxy-2-naphthoate + All-trans-Octaprenyl diphosphate -> 2-Demethylmenaquinone 8 + CO2 + H+ + Diphosphate  (cytosol)

17. S-adenosylmethione:2-demethylmenaquinone methyltransferase
   2-Demethylmenaquinone 8 + S-Adenosyl-L-methionine -> S-Adenosyl-L-homocysteine + H+ + Menaquinone 8  (cytosol)
   Genes: WP_007008374.1 or WP_025029907.1

18. Erythrose 4-phosphate dehydrogenase, EC 1.2.1.72
   D-Erythrose 4-phosphate + H2O + NAD+ <-> 4-Phospho-D-erythronate + 2 H+ + NADH  (cytosol)
   Genes: WP_007008304.1

19. Erythronate 4-phosphate (4per) dehydrogenase, EC 1.1.1.290
   4-Phospho-D-erythronate + NAD+ <-> H+ + NADH + 2-Oxo-3-hydroxy-4-phosphobutanoate  (cytosol)
   Genes: WP_025030217.1

20. O-Phospho-4-hydroxy-L-threonine:2-oxoglutarate aminotransferase, EC 2.6.1.52
   L-Glutamate + 2-Oxo-3-hydroxy-4-phosphobutanoate <-> 2-Oxoglutarate + O-Phospho-4-hydroxy-L-threonine  (cytosol)

21. 4-Hydroxy-L-threonine synthase, EC 4.2.3.1
   H2O + O-Phospho-4-hydroxy-L-threonine -> 4-Hydroxy-L-threonine + Phosphate  (cytosol)
   Genes: WP_025029505.1

22. 4-Hydroxy-L-threonine kinase, EC 2.7.1
   4-Hydroxy-L-threonine + ATP -> ADP + H+ + O-Phospho-4-hydroxy-L-threonine  (cytosol)

23. Pyridoxine 5'-phosphate synthase
   1-deoxy-D-xylulose 5-phosphate + NAD+ + O-Phospho-4-hydroxy-L-threonine -> CO2 + H+ + 2 H2O + NADH + Pyridoxine 5'-phosphate + Phosphate  (cytosol)
   Genes: WP_007009173.1

24. Pyridoxine 5'-phosphate oxidase, EC 1.4.3.5
   O2 + Pyridoxine 5'-phosphate -> Hydrogen peroxide + Pyridoxal 5'-phosphate  (cytosol)
   Genes: WP_025029485.1

25. D-alanine transaminase
   D-Alanine + Pyridoxal 5'-phosphate -> Pyridoxamine 5'-phosphate + Pyruvate  (cytosol)
   Genes: WP_025031594.1

26. Hypothetical enyme, EC 3.1.3.74
   H2O + Pyridoxamine 5'-phosphate -> Phosphate + Pyridoxamine  (cytosol)

27. Pyridoxamine kinase, EC 2.7.1.35
   ATP + Pyridoxamine -> ADP + H+ + Pyridoxamine 5'-phosphate  (cytosol)
   Genes: WP_025030920.1

28. Pyridoxamine 5'-phosphate oxidase, EC 1.4.3.5
   H2O + O2 + Pyridoxamine 5'-phosphate -> Hydrogen peroxide + Ammonium + Pyridoxal 5'-phosphate  (cytosol)
   Genes: WP_025029485.1

29. Alanine transaminase
   L-Alanine + Pyridoxal 5'-phosphate -> Pyridoxamine 5'-phosphate + Pyruvate  (cytosol)
   Genes: WP_025031594.1

30. 1-deoxy-D-xylulose 5-phosphate synthase, EC 2.2.1.7
   Glyceraldehyde 3-phosphate + H+ + Pyruvate -> CO2 + 1-deoxy-D-xylulose 5-phosphate  (cytosol)

31. 1-deoxy-D-xylulose reductoisomerase, EC 1.1.1.267
   1-deoxy-D-xylulose 5-phosphate + H+ + NADPH -> 2-C-methyl-D-erythritol 4-phosphate + NADP+  (cytosol)

32. 2-C-methyl-D-erythritol 4-phosphate cytidylyltransferase, EC 2.7.7.60
   2-C-methyl-D-erythritol 4-phosphate + CTP + H+ -> 4-(cytidine 5'-diphospho)-2-C-methyl-D-erythritol + Diphosphate  (cytosol)

33. 4-(cytidine 5'-diphospho)-2-C-methyl-D-erythritol kinase, EC 2.7.1.148
   4-(cytidine 5'-diphospho)-2-C-methyl-D-erythritol + ATP -> 2-phospho-4-(cytidine 5'-diphospho)-2-C-methyl-D-erythritol + ADP + H+  (cytosol)
   Genes: WP_025029465.1

34. 2-C-methyl-D-erythritol 2,4-cyclodiphosphate synthase, EC 4.6.1.12
   2-phospho-4-(cytidine 5'-diphospho)-2-C-methyl-D-erythritol -> 2-C-methyl-D-erythritol 2,4-cyclodiphosphate + CMP  (cytosol)

35. 2C-methyl-D-erythritol 2,4 cyclodiphosphate dehydratase
   2-C-methyl-D-erythritol 2,4-cyclodiphosphate + NADH -> 1-hydroxy-2-methyl-2-(E)-butenyl 4-diphosphate + H2O + NAD+  (cytosol)
   Genes: WP_025029519.1

36. 1-hydroxy-2-methyl-2-(E)-butenyl 4-diphosphate reductase (dmpp), EC 1.17.1.2
   H+ + 1-hydroxy-2-methyl-2-(E)-butenyl 4-diphosphate + NADH -> Dimethylallyl diphosphate + H2O + NAD+  (cytosol)
   Genes: WP_007009819.1 or WP_025031123.1

37. Dimethylallyltranstransferase, EC 2.5.1.1
   Dimethylallyl diphosphate + Isopentenyl diphosphate -> Geranyl diphosphate + Diphosphate  (cytosol)
   Genes: WP_025029468.1 or WP_051556111.1

38. Geranyltranstransferase, EC 2.5.1.10
   Geranyl diphosphate + Isopentenyl diphosphate -> Farnesyl diphosphate + Diphosphate  (cytosol)
   Genes: WP_025029468.1 or WP_051556111.1 or WP_081784753.1

39. Heme O synthase, EC 2.5.1.-
   Farnesyl diphosphate + H2O + Protoheme -> Heme O + Diphosphate  (cytosol)
   Genes: WP_025029498.1

40. Octaprenyl pyrophosphate synthase, EC 2.5.1.90
   Farnesyl diphosphate + 5 Isopentenyl diphosphate -> All-trans-Octaprenyl diphosphate + 5 Diphosphate  (cytosol)
   Genes: WP_025029468.1

41. Hydroxybenzoate octaprenyltransferase, EC 2.5.1.39
   4-Hydroxybenzoate + All-trans-Octaprenyl diphosphate -> 3-Octaprenyl-4-hydroxybenzoate + Diphosphate  (cytosol)
   Genes: WP_025029477.1

42. Octaprenyl-hydroxybenzoate decarboxylase, EC 4.1.1.98
   3-Octaprenyl-4-hydroxybenzoate + H+ -> 2-Octaprenylphenol + CO2  (cytosol)

43. 2-Octaprenylphenol hydroxylase
   2-Octaprenylphenol + 0.5 O2 -> 2-Octaprenyl-6-hydroxyphenol  (cytosol)
   Genes: WP_025031132.1

44. Undecaprenyl diphosphate synthase, EC 2.5.1, 2.5.1.31, 2.5.1.
   Farnesyl diphosphate + 8 Isopentenyl diphosphate -> 8 Diphosphate + Undecaprenyl diphosphate  (cytosol)
   Genes: WP_025031433.1

45. 1-hydroxy-2-methyl-2-(E)-butenyl 4-diphosphate reductase (ipdp), EC 1.17.1.2
   H+ + 1-hydroxy-2-methyl-2-(E)-butenyl 4-diphosphate + NADH -> H2O + Isopentenyl diphosphate + NAD+  (cytosol)
   Genes: WP_007009819.1 or WP_025031123.1

46. Thiazole phosphate synthesis
   ATP + L-Cysteine + 1-deoxy-D-xylulose 5-phosphate + L-Tyrosine -> 4-Methyl-5-(2-phosphoethyl)-thiazole + L-Alanine + AMP + CO2 + H+ + H2O + Diphosphate + 4-Hydroxy-benzyl alcohol  (cytosol)
   Genes: WP_025031684.1

47. Pyridoxal 5-phosphate phosphatase, EC 3.1.3.74
   H2O + Pyridoxal 5'-phosphate -> Phosphate + Pyridoxal  (cytosol)
   Genes: WP_025030920.1

48. Pyridoxal kinase, EC 2.7.1.35
   ATP + Pyridoxal -> ADP + H+ + Pyridoxal 5'-phosphate  (cytosol)
   Genes: WP_025030920.1

49. Pyridoxine 5-phosphate phosphatase, EC 3.1.3.74
   H2O + Pyridoxine 5'-phosphate -> Phosphate + Pyridoxine  (cytosol)
   Genes: WP_025030920.1

50. Pyridoxine kinase, EC 2.7.1.35
   ATP + Pyridoxine -> ADP + H+ + Pyridoxine 5'-phosphate  (cytosol)
   Genes: WP_025030920.1

51. Gamma-glutamylcysteine synthetase, EC 6.3.2.2
   ATP + L-Cysteine + L-Glutamate -> ADP + Gamma-L-Glutamyl-L-cysteine + H+ + Phosphate  (cytosol)

52. Glutathione synthetase, EC 6.3.2.3
   ATP + Gamma-L-Glutamyl-L-cysteine + Glycine -> ADP + Reduced glutathione + H+ + Phosphate  (cytosol)
   Genes: WP_025029690.1

53. Formaldehyde glutathione ligase (spontaneous), EC 4.4.1.22
   Formaldehyde + Reduced glutathione <-> Hydroxymethylglutathione  (cytosol)
   Genes: none (spontaneous)

54. Formaldehyde dehydrogenase, EC 1.1.1, 1.1.1.284
   Hydroxymethylglutathione + NAD+ <-> S-Formylglutathione + H+ + NADH  (cytosol)
   Genes: WP_025030427.1

55. S-Formylglutathione hydralase, EC 3.1.2.12
   S-Formylglutathione + H2O -> Formate + Reduced glutathione + H+  (cytosol)
   Genes: WP_025030425.1

56. Glutathione oxidoreductase, EC 1.8.1.7
   Oxidized glutathione + H+ + NADPH <-> 2 Reduced glutathione + NADP+  (cytosol)
   Genes: WP_025030943.1

57. Glutathione hydralase (periplasmic), EC 3.4.19, 3.4.19.13
   Reduced glutathione + H2O -> Cys-Gly + L-Glutamate  (periplasm)
   Genes: WP_025031220.1

58. GTP cyclohydrolase I, EC 3.5.4.16
   GTP + H2O -> 2-Amino-4-hydroxy-6-(erythro-1,2,3-trihydroxypropyl)dihydropteridine triphosphate + Formate + H+  (cytosol)
   Genes: WP_025029863.1 or WP_025030413.1

59. Dihydroneopterin triphosphate pyrophosphatase, EC 3.6.1.67
   2-Amino-4-hydroxy-6-(erythro-1,2,3-trihydroxypropyl)dihydropteridine triphosphate + H2O -> Dihydroneopterin monophosphate + H+ + Diphosphate  (cytosol)
   Genes: WP_025029679.1 or WP_025030542.1 or WP_025030553.1

60. Dihydroneopterin monophosphate dephosphorylase, EC 3.6.1.-
   Dihydroneopterin monophosphate + H2O -> Dihydroneopterin + Phosphate  (cytosol)
   Genes: WP_025029679.1 or WP_025030542.1

61. Dihydroneopterin aldolase reversible, EC 4.1.2.25
   Dihydroneopterin <-> 6-hydroxymethyl dihydropterin + Glycolaldehyde  (cytosol)
   Genes: WP_007007133.1 or WP_007009212.1

62. 6-hydroxymethyl-dihydropterin pyrophosphokinase, EC 2.7.6.3
   6-hydroxymethyl dihydropterin + ATP -> 6-hydroxymethyl-dihydropterin pyrophosphate + AMP + H+  (cytosol)
   Genes: WP_025029652.1

63. Dihydropteroate synthase, EC 2.5.1.15
   4-Aminobenzoate + 6-hydroxymethyl-dihydropterin pyrophosphate -> Dihydropteroate + Diphosphate  (cytosol)
   Genes: WP_025029651.1

64. Dihydrofolate synthase, EC 6.3.2.17
   ATP + Dihydropteroate + L-Glutamate -> ADP + 7,8-Dihydrofolate + H+ + Phosphate  (cytosol)
   Genes: WP_025029651.1 or WP_025029713.1

65. Dihydrofolate reductase, EC 1.5.1.3
   7,8-Dihydrofolate + H+ + NADPH <-> NADP+ + 5,6,7,8-Tetrahydrofolate  (cytosol)
   Genes: WP_025030328.1

66. GTP cyclohydrolase II (25drapp), EC 3.5.4.25
   GTP + 3 H2O -> 2,5-Diamino-6-(ribosylamino)-4-(3H)-pyrimidinone 5'-phosphate + Formate + 2 H+ + Diphosphate  (cytosol)

67. Diaminohydroxyphosphoribosylaminopryrimidine deaminase (25drapp), EC 3.5.4.26
   2,5-Diamino-6-(ribosylamino)-4-(3H)-pyrimidinone 5'-phosphate + H+ + H2O -> 5-Amino-6-(5'-phosphoribosylamino)uracil + Ammonium  (cytosol)
   Genes: WP_025031196.1

68. 5-amino-6-(5-phosphoribosylamino)uracil reductase, EC 1.1.1.193
   5-Amino-6-(5'-phosphoribosylamino)uracil + H+ + NADPH -> 5-Amino-6-(5'-phosphoribitylamino)uracil + NADP+  (cytosol)
   Genes: WP_025031196.1

69. Pyrimidine phosphatase, EC 3.1.3.-
   5-Amino-6-(5'-phosphoribitylamino)uracil + H2O -> 4-(1-D-Ribitylamino)-5-aminouracil + Phosphate  (cytosol)

70. Hydroxymethylpyrimidine kinase (ATP), EC 2.7.1.49
   4-Amino-5-hydroxymethyl-2-methylpyrimidine + ATP -> 4-Amino-2-methyl-5-phosphomethylpyrimidine + ADP + H+  (cytosol)
   Genes: WP_025031686.1

71. 3-methyl-2-oxobutanoate hydroxymethyltransferase, EC 2.1.2.11
   3-Methyl-2-oxobutanoate + H2O + 5,10-Methylenetetrahydrofolate -> 2-Dehydropantoate + 5,6,7,8-Tetrahydrofolate  (cytosol)
   Genes: WP_051556090.1

72. 2-dehydropantoate 2-reductase, EC 1.1.1.169
   2-Dehydropantoate + H+ + NADPH -> NADP+ + (R)-Pantoate  (cytosol)
   Genes: WP_025030596.1

73. Pantothenate synthase, EC 6.3.2.1
   Beta-Alanine + ATP + (R)-Pantoate -> AMP + H+ + (R)-Pantothenate + Diphosphate  (cytosol)
   Genes: WP_025029230.1

74. Pantothenate kinase, EC 2.7.1.33
   ATP + (R)-Pantothenate -> D-4'-Phosphopantothenate + ADP + H+  (cytosol)

75. Phosphopantothenate-cysteine ligase, EC 6.3.2.5
   D-4'-Phosphopantothenate + CTP + L-Cysteine -> N-((R)-4-Phosphopantothenoyl)-L-cysteine + CMP + H+ + Diphosphate  (cytosol)
   Genes: WP_025031415.1

76. Phosphopantothenoylcysteine decarboxylase, EC 4.1.1.36
   N-((R)-4-Phosphopantothenoyl)-L-cysteine + H+ -> CO2 + Pantetheine 4'-phosphate  (cytosol)
   Genes: WP_025031415.1

77. Pantetheine-phosphate adenylyltransferase, EC 2.7.7.3
   ATP + H+ + Pantetheine 4'-phosphate -> Dephospho-CoA + Diphosphate  (cytosol)
   Genes: WP_007009558.1

78. Dephospho-CoA kinase, EC 2.7.1.24
   ATP + Dephospho-CoA -> ADP + CoA + H+  (cytosol)
   Genes: WP_025029312.1

79. NAD diphosphatase, EC 3.6.1.9
   H2O + NAD+ -> AMP + 2 H+ + NMN  (cytosol)
   Genes: WP_025029886.1

80. Nicotinamide-nucleotide adenylyltransferase, EC 2.7.7.18
   ATP + H+ + NMN -> NAD+ + Diphosphate  (cytosol)
   Genes: WP_081784696.1

81. NAD kinase, EC 2.7.1.23
   ATP + NAD+ -> ADP + H+ + NADP+  (cytosol)
   Genes: WP_007008065.1

82. NAD synthase (nh3), EC 6.3.1.5
   ATP + Deamino-NAD+ + Ammonium -> AMP + H+ + NAD+ + Diphosphate  (cytosol)
   Genes: WP_025030938.1

83. Nmn hydrolysis, EC 3.1.3.5
   H2O + NMN -> Phosphate + N Ribosylnicotinamide C11H15N2O5  (extracellular space)
   Genes: WP_007010089.1

84. Nicotinamidase, EC 3.5.1.19
   H2O + Nicotinamide -> Nicotinate + Ammonium  (cytosol)
   Genes: WP_025029188.1

85. Nicotinic acid mononucleotide pyrophosphorylase, EC 6.3.4.21
   ATP + H2O + Nicotinate + 5-Phospho-alpha-D-ribose 1-diphosphate -> ADP + Nicotinate D-ribonucleotide + Phosphate + Diphosphate  (cytosol)
   Genes: WP_025029658.1

86. Ribosylnicotinamide kinase, EC 2.7.1.22
   ATP + N Ribosylnicotinamide C11H15N2O5 -> ADP + H+ + NMN  (cytosol)
   Genes: WP_081784680.1

87. Coproporphyrinogen oxidase (O2 required), EC 1.3.3.3
   Coproporphyrinogen III + 2 H+ + O2 -> 2 CO2 + 2 H2O + Protoporphyrinogen IX  (cytosol)
   Genes: WP_007008756.1

88. Protoporphyrinogen oxidase (aerobic), EC 1.3.3.4
   1.5 O2 + Protoporphyrinogen IX -> 3 H2O + Protoporphyrin  (cytosol)
   Genes: WP_007009134.1

89. Ferrochelatase, EC 4.99.1.1
   Fe2+ + Protoporphyrin -> 2 H+ + Protoheme  (cytosol)

90. Glutamate-1-semialdehyde aminotransferase, EC 5.4.3.8
   L-Glutamate 1-semialdehyde <-> 5-Amino-4-oxopentanoate  (cytosol)

91. Porphobilinogen synthase, EC 4.2.1.24
   2 5-Amino-4-oxopentanoate -> H+ + 2 H2O + Porphobilinogen  (cytosol)
   Genes: WP_007007957.1

92. Hydroxymethylbilane synthase, EC 4.3.1.8
   H2O + 4 Porphobilinogen -> Hydroxymethylbilane + 4 Ammonium  (cytosol)

93. Uroporphyrinogen-III synthase, EC 4.2.1.75
   Hydroxymethylbilane -> H2O + Uroporphyrinogen III  (cytosol)

94. Uroporphyrinogen decarboxylase (uroporphyrinogen III), EC 4.1.1.37
   4 H+ + Uroporphyrinogen III -> 4 CO2 + Coproporphyrinogen III  (cytosol)
   Genes: WP_025029314.1

95. Glutamyl-tRNA reductase, EC 1.2.1.70
   L-Glutamyl-tRNA(Glu) + H+ + NADPH -> L-Glutamate 1-semialdehyde + NADP+ + TRNA (Glu)  (cytosol)

96. Glutamyl-tRNA synthetase, EC 6.1.1.24
   ATP + L-Glutamate + TRNA (Glu) -> AMP + L-Glutamyl-tRNA(Glu) + Diphosphate  (cytosol)
   Genes: WP_025030935.1 or WP_025031427.1

Subsystem: Cofactor and Prosthetic Group Biosynthesis